Organism: Ceratophyllum demersum
Source: MapMan bin assignment (PLAZA 5.0)

Genes assigned to this bin (3):
- CDE01G0534
- CDE02G2924
- CDE12G0576

MapMan bin: Protein homeostasis > ubiquitin-proteasome system > ubiquitin-fold protein conjugation > ubiquitin conjugation (ubiquitylation) > ubiquitin-ligase E3 activities > RING-domain E3 ligase activities > E3 ubiquitin ligase (LOG2/LUL)
Identifier: 19.2.2.1.4.3.10
Parent bin: Protein homeostasis > ubiquitin-proteasome system > ubiquitin-fold protein conjugation > ubiquitin conjugation (ubiquitylation) > ubiquitin-ligase E3 activities > RING-domain E3 ligase activities
